Molybdopterin biosynthesis in Methylomusa anaerophila MMFC1

Genome GCF_003966895.1 (Negativicutes); 10 of 12 orthologous groups present.

- ModA, ABC-type molybdate transport system, periplasmic component (COG0725): MAMMFC1_RS02085 (WP_232035622.1, 272 aa)
- ModB, ABC-type molybdate transport system, permease component (COG4149): MAMMFC1_RS02080 (WP_126306040.1, 231 aa)
- MoaA, GTP 3',8-cyclase MoaA (COG2896; EC 4.1.99.22): MAMMFC1_RS16595 (WP_126309606.1, 329 aa)
  GTP + AH2 + S-adenosyl-L-methionine = (8S)-3',8-cyclo-7,8-dihydroguanosine 5'-triphosphate + 5'-deoxyadenosine + L-methionine + A + H(+)
- MoaC, Molybdenum cofactor biosynthesis enzyme MoaC (COG0315; EC 4.6.1.17): MAMMFC1_RS16600 (WP_126309607.1, 158 aa)
  (8S)-3',8-cyclo-7,8-dihydroguanosine 5'-triphosphate = cyclic pyranopterin phosphate + diphosphate
- MoaD, Molybdopterin synthase sulfur carrier subunit MoaD (COG1977; EC 2.8.1.12): MAMMFC1_RS20400 (WP_126310242.1, 91 aa)
  2 [molybdopterin-synthase sulfur-carrier protein]-C-terminal-Gly-aminoethanethioate + cyclic pyranopterin phosphate + H2O = molybdopterin + 2 [molybdopterin-synthase sulfur-carrier protein]-C-terminal Gly-Gly + 2 H(+)
- MobA, Molybdopterin-guanine dinucleotide biosynthesis protein A (COG0746; EC 2.7.7.77): MAMMFC1_RS02035 (WP_158618606.1, 207 aa), MAMMFC1_RS04720 (WP_126306925.1, 252 aa)
  Mo-molybdopterin + GTP + H(+) = Mo-molybdopterin guanine dinucleotide + diphosphate
- MobB, Molybdopterin-guanine dinucleotide biosynthesis adapter protein (COG1763): MAMMFC1_RS02060 (WP_232035621.1, 168 aa)
- ThiF, Molybdopterin biosynthesis adenylyltransferase (COG0476; EC 2.7.7.80): MAMMFC1_RS12835 (WP_126308880.1, 270 aa), MAMMFC1_RS20395 (WP_197723859.1, 258 aa)
  [molybdopterin-synthase sulfur-carrier protein]-C-terminal Gly-Gly + ATP + H(+) = [molybdopterin-synthase sulfur-carrier protein]-C-terminal Gly-Gly-AMP + diphosphate
- MoeA, Molybdopterin Mo-transferase (COG0303; EC 2.10.1.1): MAMMFC1_RS02090 (WP_126306046.1, 403 aa), MAMMFC1_RS02095 (WP_197723894.1, 341 aa)
  adenylyl-molybdopterin + molybdate = Mo-molybdopterin + AMP + H(+)
- MoaB, Molybdopterin adenylyltransferase MoaB/MogA (COG0521; EC 2.7.7.75): MAMMFC1_RS22470 (WP_126309609.1, 162 aa)
  molybdopterin + ATP + H(+) = adenylyl-molybdopterin + diphosphate
Not found in this genome: ModC (COG4148), MoaE (COG0314)
